Organism: Paludibaculum fermentans. Proteins placed by automatic annotation (unreviewed entries).

Sub-pathway: iminoaspartate from L-aspartate (oxidase route)
Step 1 of 1: L-aspartate oxidase (EC 1.4.3.16). Genes: IRI77_23595 (A0A7S7SHD3)
  L-aspartate + O2 = iminosuccinate + H2O2 [RHEA:25876]

Sub-pathway: nicotinate D-ribonucleotide from nicotinate
Step 1 of 1: nicotinate phosphoribosyltransferase (EC 6.3.4.21). Genes: IRI77_19055 (A0A7S7NJW5)
  5-phospho-alpha-D-ribose 1-diphosphate + nicotinate + ATP + H2O = nicotinate beta-D-ribonucleotide + ADP + phosphate + diphosphate [RHEA:36163]

Sub-pathway: quinolinate from iminoaspartate
Step 1 of 1: quinolinate synthase (EC 2.5.1.72). Genes: nadA (IRI77_25170, A0A7S7NMW7)
  iminosuccinate + dihydroxyacetone phosphate = quinolinate + phosphate + 2 H2O + H(+) [RHEA:25888]

Sub-pathway: nicotinate D-ribonucleotide from quinolinate
Step 1 of 1: nicotinate-nucleotide diphosphorylase (carboxylating) (EC 2.4.2.19). Genes: nadC (IRI77_03940, A0A7S7NY35)
  nicotinate beta-D-ribonucleotide + CO2 + diphosphate = quinolinate + 5-phospho-alpha-D-ribose 1-diphosphate + 2 H(+) [RHEA:12733]

Sub-pathway: deamido-NAD(+) from nicotinate D-ribonucleotide
Step 1 of 1: nicotinate-nucleotide adenylyltransferase (EC 2.7.7.18). Genes: nadD (IRI77_00885, A0A7S7NRX3)
  nicotinate beta-D-ribonucleotide + ATP + H(+) = deamido-NAD(+) + diphosphate [RHEA:22860]

Sub-pathway: NAD(+) from deamido-NAD(+) (L-Gln route)
Step 1 of 1: NAD(+) synthase (glutamine-hydrolyzing) (EC 6.3.5.1). Genes: nadE (IRI77_24900, A0A7S7SIU3)
  deamido-NAD(+) + L-glutamine + ATP + H2O = L-glutamate + AMP + diphosphate + NAD(+) + H(+) [RHEA:24384]

Pathway: NAD(+) biosynthesis (cofactor biosynthesis) in Paludibaculum fermentans.
